Organism: Pseudomonas putida. Proteins placed by automatic annotation (unreviewed entries).

Sub-pathway: D-alanine from L-alanine
Step 1 of 1: alanine racemase (EC 5.1.1.1). Genes: KF715C_ch57920 (A0A1L7NLN7)
  L-alanine = D-alanine [RHEA:20249]

Pathway: D-alanine biosynthesis (amino-acid biosynthesis) in Pseudomonas putida.
